Pathway: Two-component system - Streptomyces vinaceus
KEGG pathway svn02020
Organism: Streptomyces vinaceus (Prokaryotes > Bacteria > Actinomycetota > Streptomyces)
The steps and any description are KEGG's general ones. This genome's genes are matched to them by orthology.
Class: Environmental Information Processing > Signal transduction

[Interactions and regulation (reference wiring, genes placed by orthology)]
  Orthophosphate is linked to CP980_18460 [senX3] (relation type not given).
  CP980_18460 [senX3] activates CP980_18465 [regX3] by phosphorylation.
  CP980_18465 [regX3] induces expression of pstS and CP980_18460 [senX3].
  Potassium cation activates CP980_03130 [kdpD].
  CP980_03130 [kdpD] activates CP980_08260 [kdpE]/CP980_31040 [kdpE] by phosphorylation.
  CP980_08260 [kdpE]/CP980_31040 [kdpE] induces expression of kdpA and kdpB.

[Genes]
  CP980_24540: alkaline phosphatase [K01113; EC 3.1.3.1]
  [EC:3.1.3.1]
  CP980_28370: alkaline phosphatase [K01113; EC 3.1.3.1]
  CP980_18460: two-component sensor histidine kinase [K07768; EC 2.7.13.3]
  CP980_18465: DNA-binding response regulator [K07776]
  pstS (CP980_18245): phosphate ABC transporter substrate-binding protein PstS [K02040]
  uraH (CP980_06855): hydroxyisourate hydrolase [K07127; EC 3.5.2.17]
  whiG (CP980_09310): RNA polymerase sigma factor WhiG [K02405]
  CP980_03130: sensor histidine kinase KdpD [K07646; EC 2.7.13.3]
  CP980_08260: response regulator [K07667]
  CP980_31040: response regulator [K07667]
  kdpA (CP980_31055): potassium-transporting ATPase subunit KdpA [K01546]
  kdpB (CP980_31050): K(+)-transporting ATPase subunit [K01547; EC 7.2.2.6]
  CP980_31045: potassium-transporting ATPase subunit
